Pathway: Porphyrin metabolism - Endosymbiont 'TC1' of Trimyema compressum
KEGG pathway ett00860
Organism: Endosymbiont 'TC1' of Trimyema compressum (Prokaryotes > Bacteria > other Bacillota > unclassified Bacillota)
Projected from a reference pathway through KEGG orthologs, so not all of it need apply to this organism.
Only part of this genome's gene assignments is listed here.
Class: Metabolism > Metabolism of cofactors and vitamins

Porphyrins are a group of chemical compounds with the backbone ring structure consisting of four linked pyrrole units. Metal complexes of porphyrins, as well as those of corrinoids with the one-carbon shorter ring structure, play important biological roles. They include iron-containing heme, magnesium-containing chlorophyll, nickel-containing coenzyme F430 and cobalt-containing cobamide (such as vitamin B12 coenzyme) as shown in this map.

## Reactions
L-Glutamate => L-Glutamyl-tRNA(Glu). tRNA(Glu) + L-Glutamate + ATP <=> L-Glutamyl-tRNA(Glu) + Diphosphate + AMP (R05578, EC 6.1.1.17). Catalysed by glutamyl-tRNA synthetase: AZF37_05115.
Uroporphyrinogen III => Coproporphyrinogen III. Uroporphyrinogen III <=> Coproporphyrinogen III + 4 CO2 (R03197, EC 4.1.1.37). Catalysed by uroporphyrinogen decarboxylase: AZF37_06100.
Protoporphyrinogen IX => Protoporphyrin. Protoporphyrinogen IX + 3 Quinone <=> Protoporphyrin + 3 Hydroquinone (R09489, EC 1.3.5.3). Catalysed by menaquinone-dependent protoporphyrinogen oxidase: AZF37_04140.
Adenosine-GDP-cobinamide + alpha-Ribazole => Cobamide coenzyme. Cobamide coenzyme + GMP <=> Adenosine-GDP-cobinamide + alpha-Ribazole (R05223, EC 2.7.8.26). Catalysed by adenosylcobinamide-GDP ribazoletransferase: AZF37_01715.
Uroporphyrinogen I => Coproporphyrinogen I. Uroporphyrinogen I <=> Coproporphyrinogen I + 4 CO2 (R04972, EC 4.1.1.37). Catalysed by uroporphyrinogen decarboxylase: AZF37_06100.
